A KEGG organism pathway
Organism: Komagataeibacter nataicola (Prokaryotes > Bacteria > Alphaproteobacteria > Komagataeibacter)
Projected from a reference pathway through KEGG orthologs, so not all of it need apply to this organism.

## Reaction sequence 1
1. L-Aspartate => 4-Phospho-L-aspartate. ATP + L-Aspartate <=> ADP + 4-Phospho-L-aspartate (R00480, EC 2.7.2.4). Catalysed by aspartate kinase: B0W47_02635.
2. 4-Phospho-L-aspartate => L-Aspartate 4-semialdehyde. L-Aspartate 4-semialdehyde + Orthophosphate + NADP+ <=> 4-Phospho-L-aspartate + NADPH + H+ (R02291, EC 1.2.1.11). Catalysed by aspartate-semialdehyde dehydrogenase: B0W47_09920.
3. L-Aspartate 4-semialdehyde <=> L-Homoserine. L-Homoserine + NAD+ <=> L-Aspartate 4-semialdehyde + NADH + H+ (R01773, EC 1.1.1.3). Catalysed by homoserine dehydrogenase: B0W47_06985. Alternatively: L-Homoserine + NADP+ <=> L-Aspartate 4-semialdehyde + NADPH + H+ (R01775, EC 1.1.1.3). Catalysed by homoserine dehydrogenase: B0W47_06985.
4. L-Homoserine => O-Phospho-L-homoserine. ATP + L-Homoserine <=> ADP + O-Phospho-L-homoserine (R01771, EC 2.7.1.39). Catalysed by homoserine kinase type II: B0W47_04390.
5. O-Phospho-L-homoserine => L-Threonine. O-Phospho-L-homoserine + H2O <=> L-Threonine + Orthophosphate (R01466, EC 4.2.3.1). Catalysed by threonine synthase: B0W47_13245.

## Reaction sequence 2
1. 3-Phospho-D-glycerate <=> 3-Phosphonooxypyruvate. 3-Phospho-D-glycerate + NAD+ <=> 3-Phosphonooxypyruvate + NADH + H+ (R01513, EC 1.1.1.95). Catalysed by D-3-phosphoglycerate dehydrogenase / 2-oxoglutarate reductase: B0W47_02245.
2. 3-Phosphonooxypyruvate <=> O-Phospho-L-serine. O-Phospho-L-serine + 2-Oxoglutarate <=> 3-Phosphonooxypyruvate + L-Glutamate (R04173, EC 2.6.1.52). Catalysed by phosphoserine aminotransferase: B0W47_12590.
3. O-Phospho-L-serine => L-Serine. O-Phospho-L-serine + H2O <=> L-Serine + Orthophosphate (R00582, EC 3.1.3.3). Catalysed by phosphoserine phosphatase: B0W47_08710.

## Reaction sequence 3
1. Glycine + Lipoylprotein <=> [Protein]-S8-aminomethyldihydrolipoyllysine + CO2 (R03425, EC 1.4.4.2). Catalysed by glycine cleavage system P protein (glycine dehydrogenase): B0W47_12310.
2. [Protein]-S8-aminomethyldihydrolipoyllysine + Tetrahydrofolate <=> Dihydrolipoylprotein + 5,10-Methylenetetrahydrofolate + Ammonia (R04125, EC 2.1.2.10). Catalysed by glycine cleavage system T protein (aminomethyltransferase): gcvT (B0W47_12300).
3. Dihydrolipoylprotein => Lipoylprotein. Dihydrolipoylprotein + NAD+ <=> Lipoylprotein + NADH + H+ (R03815, EC 1.8.1.4). Catalysed by dihydrolipoyl dehydrogenase: B0W47_09965, B0W47_03370.
4. From the substrate of step 2: Glycine + Tetrahydrofolate => Ammonia + 5,10-Methylenetetrahydrofolate. Glycine + Tetrahydrofolate + NAD+ <=> 5,10-Methylenetetrahydrofolate + Ammonia + CO2 + NADH + H+ (R01221, EC 1.4.1.27). Catalysed by glycine cleavage system P protein (glycine dehydrogenase): B0W47_12310; dihydrolipoyl dehydrogenase: B0W47_09965, B0W47_03370; glycine cleavage system T protein (aminomethyltransferase): gcvT; glycine cleavage system H protein: B0W47_12305.

## Further reactions
Glycine <=> L-Serine. 5,10-Methylenetetrahydrofolate + Glycine + H2O <=> Tetrahydrofolate + L-Serine (R00945, EC 2.1.2.1). Catalysed by glycine hydroxymethyltransferase: glyA (B0W47_02465).
L-Serine => Pyruvate. L-Serine <=> Pyruvate + Ammonia (R00220, EC 4.3.1.19). Catalysed by threonine dehydratase: B0W47_14225, B0W47_04780.
Aminoacetone => Methylglyoxal. Aminoacetone + H2O + Oxygen <=> Methylglyoxal + Ammonia + Hydrogen peroxide (R02529, EC 1.4.3.4). Catalysed by monoamine oxidase: B0W47_01025.
Glycine => 5-Aminolevulinate. Succinyl-CoA + Glycine <=> 5-Aminolevulinate + CoA + CO2 (R00830, EC 2.3.1.37). Catalysed by 5-aminolevulinate synthase: B0W47_12415.
L-Allothreonine => L-2-Amino-3-oxobutanoic acid. L-Allothreonine + NADP+ <=> L-2-Amino-3-oxobutanoic acid + NADPH + H+ (R10851, EC 1.1.1.381). Catalysed by 3-hydroxy acid dehydrogenase / malonic semialdehyde reductase: B0W47_05370.
L-Threonine => 2-Oxobutanoate. L-Threonine <=> 2-Oxobutanoate + Ammonia (R00996, EC 4.3.1.19). Catalysed by threonine dehydratase: B0W47_14225, B0W47_04780.
L-Serine => Phosphatidylserine. CDP-diacylglycerol + L-Serine <=> CMP + Phosphatidylserine (R01800, EC 2.7.8.8). Catalysed by CDP-diacylglycerol---serine O-phosphatidyltransferase: B0W47_04610.
L-Serine => L-Tryptophan. L-Serine + Indoleglycerol phosphate <=> L-Tryptophan + D-Glyceraldehyde 3-phosphate + H2O (R02722, EC 4.2.1.20). Catalysed by tryptophan synthase alpha chain: B0W47_09385; tryptophan synthase beta chain: B0W47_09390.
D-Glycerate <=> Hydroxypyruvate. D-Glycerate + NAD+ <=> Hydroxypyruvate + NADH + H+ (R01388, EC 1.1.1.81). Catalysed by glyoxylate/hydroxypyruvate reductase: B0W47_06360, B0W47_15755, B0W47_14515.
D-Glycerate <=> Hydroxypyruvate. D-Glycerate + NADP+ <=> Hydroxypyruvate + NADPH + H+ (R01392, EC 1.1.1.79, 1.1.1.81). Catalysed by glyoxylate/hydroxypyruvate reductase: B0W47_06360, B0W47_15755, B0W47_14515.
D-Glycerate => 2-Phospho-D-glycerate. D-Glycerate + ATP <=> 2-Phospho-D-glycerate + ADP (R08572, EC 2.7.1.165). Catalysed by glycerate 2-kinase: B0W47_12440.
2-Phospho-D-glycerate <=> 3-Phospho-D-glycerate (R01518, EC 5.4.2.12). Catalysed by 2,3-bisphosphoglycerate-independent phosphoglycerate mutase: B0W47_04795.

The pathway described above: Glycine, serine and threonine metabolism - Komagataeibacter nataicola
KEGG pathway kna00260
Class: Metabolism > Amino acid metabolism

Serine is derived from 3-phospho-D-glycerate, an intermediate of glycolysis, and glycine is derived from serine. Threonine is an essential amino acid, which animals cannot synthesize. In bacteria and plants, threonine is derived from aspartate.

## Modules complete in this genome
Serine biosynthesis, glycerate-3P => serine (M00020)
Threonine biosynthesis, aspartate => homoserine => threonine (M00018)
Glycine cleavage system (M00621)
